MapMan bin: Lipid metabolism > lipid degradation > fatty acid degradation > peroxisomal long-chain acyl-CoA synthetase (LACS6/7)
Species: Tarenaya hassleriana
Database: MapMan bin assignment (PLAZA 5.0)
Identifier: 5.7.3.1
Parent bin: Lipid metabolism > lipid degradation > fatty acid degradation

Genes assigned to this bin (2):
- THA.LOC104802761
- THA.LOC104818701
